Carbohydrate-active enzymes of one genome, by CAZy family (locus or protein name [GenBank protein]).
Glycoside Hydrolases (GH) in 99 proteins; GlycosylTransferases (GT) in 58 proteins; Polysaccharide Lyases (PL) in 7 proteins; Carbohydrate Esterases (CE) in 5 proteins; Carbohydrate-Binding Modules (CBM) in 6 proteins

GH1 (4): H3V42_12550 [QNG48314.1]; H3V42_24330 [QNG44924.1]; H3V42_24470 [QNG44950.1]; H3V42_30500 [QNG45999.1]
GH2 (4): H3V42_25155 [QNG45075.1]; H3V42_01760 [QNG46422.1]; H3V42_29815 [QNG45890.1]; H3V42_20515 [QNG44248.1]
GH3 (5): H3V42_21910 (NagZ) [QNG44494.1]; H3V42_04395 [QNG46882.1]; H3V42_05650 (BglX) [QNG47112.1]; H3V42_01780 [QNG46426.1]; H3V42_01785 [QNG46427.1]
GH8 (1): H3V42_17265 [QNG43690.1]
GH10 (2): H3V42_17485 [QNG43729.1]; H3V42_26305 [QNG45281.1]
GH13 (4): H3V42_08765 (AmyA) [QNG47652.1]; H3V42_24365 [QNG44930.1]; H3V42_11405 [QNG48124.1]; H3V42_24360 [QNG44929.1]
GH15 (1): H3V42_28700 [QNG45694.1]
GH16 (1): H3V42_17500 [QNG49103.1]
GH20 (1): H3V42_17315 [QNG43700.1]
GH23 (9): H3V42_00250 [QNG46154.1]; H3V42_28350 [QNG45631.1]; H3V42_23460 [QNG44774.1]; H3V42_08615 [QNG47632.1]; H3V42_10660 [QNG47995.1]; H3V42_32360 [QNG49545.1]; H3V42_07950 [QNG47522.1]; H3V42_26010 [QNG45228.1]; H3V42_20220 [QNG44196.1]
GH24 (2): H3V42_00275 [QNG46159.1]; H3V42_07280 [QNG47404.1]
GH25 (1): H3V42_19265 [QNG49139.1]
GH27 (1): H3V42_20870 [QNG44314.1]
GH28 (2): H3V42_09875 [QNG47854.1]; H3V42_09895 [QNG47858.1]
GH29 (2): H3V42_24320 [QNG49220.1]; H3V42_14905 [QNG48685.1]
GH31 (1): H3V42_24325 [QNG44923.1]
GH35 (3): H3V42_09885 [QNG47856.1]; H3V42_10005 [QNG47880.1]; H3V42_24255 [QNG44912.1]
GH36 (1): H3V42_00610 [QNG48810.1]
GH37 (1): H3V42_30525 (TreF) [QNG46003.1]
GH42 (2): H3V42_14875 [QNG48679.1]; H3V42_14910 [QNG48686.1]
GH43 (6): H3V42_24955 [QNG45038.1]; H3V42_09045 [QNG47698.1]; H3V42_07595 [QNG47461.1]; H3V42_09930 [QNG47865.1]; H3V42_10015 [QNG47881.1]; H3V42_24960 [QNG45039.1]
GH43+CBM91 (2): H3V42_02695 [QNG46592.1]; H3V42_20690 [QNG44280.1]
GH51 (2): H3V42_25940 [QNG45214.1]; H3V42_24950 [QNG45037.1]
GH55 (2): H3V42_24240 [QNG44909.1]; H3V42_24230 [QNG44907.1]
GH67 (1): H3V42_01790 [QNG46428.1]
GH68 (1): H3V42_00620 [QNG46226.1]
GH74 (1): H3V42_13635 [QNG48473.1]
GH79 (1): H3V42_20775 [QNG49167.1]
GH92 (1): H3V42_03780 [QNG46781.1]
GH97 (1): H3V42_24355 [QNG44928.1]
GH102 (1): H3V42_05390 [QNG47066.1]
GH103 (1): H3V42_14640 [QNG48640.1]
GH105 (3): H3V42_15900 (fragment) [QNG49073.1]; H3V42_09890 [QNG47857.1]; H3V42_29805 [QNG45888.1]
GH106 (2): H3V42_14915 [QNG48687.1]; H3V42_24485 [QNG44953.1]
GH108 (2): H3V42_26355 [QNG45289.1]; H3V42_23155 [QNG44715.1]
GH115 (1): H3V42_09900 [QNG47859.1]
GH130 (2): H3V42_31305 [QNG49358.1]; H3V42_32520 [QNG49612.1]
GH136 (1): H3V42_24405 [QNG44937.1]
GH137 (1): H3V42_14870 [QNG48678.1]
GH140 (1): H3V42_14950 [QNG48694.1]
GH142 (1): H3V42_24970 [QNG45040.1]
GH146 (2): H3V42_17190 [QNG49096.1]; H3V42_14880 [QNG48680.1]
GH148 (1): H3V42_14925 [QNG48689.1]
GH154 (1): H3V42_29780 [QNG45884.1]
GH159 (1): H3V42_09915 [QNG47862.1]
GH176 (2): H3V42_21670 [QNG44449.1]; H3V42_08715 [QNG47646.1]
GH186 (1): H3V42_23440 [QNG44770.1]
GHnc (5): H3V42_12110 [QNG48995.1]; H3V42_32860 [QNG49657.1]; H3V42_33960 [QNG49829.1]; H3V42_14390 [QNG49047.1]; H3V42_16140 [QNG49076.1]
GT1 (2): H3V42_13795 (fragment) [QNG48499.1]; H3V42_13790 (fragment) [QNG48498.1]
GT2 (13): H3V42_17470 [QNG43727.1]; H3V42_13595 [QNG48466.1]; H3V42_23445 (MdoH) [QNG44771.1]; H3V42_17475 [QNG43728.1]; H3V42_19450 [QNG44065.1]; H3V42_17480 [QNG49102.1]; H3V42_30585 [QNG46013.1]; H3V42_03460 [QNG48854.1]; H3V42_10295 [QNG47934.1]; H3V42_10500 [QNG47969.1]; H3V42_31120 [QNG46102.1]; H3V42_17495 [QNG43731.1]; H3V42_17280 (BcsA) [QNG43693.1]
GT4 (21): H3V42_05210 [QNG47031.1]; H3V42_27955 [QNG45564.1]; H3V42_13580 [QNG48463.1]; H3V42_05245 [QNG47038.1]; H3V42_06365 [QNG47236.1]; H3V42_29275 [QNG45792.1]; H3V42_19175 [QNG44014.1]; H3V42_28600 [QNG45676.1]; H3V42_30580 [QNG46012.1]; H3V42_10300 [QNG47935.1]; H3V42_03865 [QNG46796.1]; H3V42_19470 [QNG44069.1]; H3V42_13715 [QNG48487.1]; H3V42_08720 [QNG47647.1]; H3V42_10425 [QNG47955.1]; H3V42_04515 [QNG46902.1]; H3V42_21665 [QNG44448.1]; H3V42_02100 [QNG46482.1]; H3V42_13740 [QNG49028.1]; H3V42_05790 [QNG47135.1]; H3V42_13600 [QNG48467.1]
GT4+GT4 (1): H3V42_10495 [QNG47968.1]
GT5 (1): H3V42_01125 (GlgA) [QNG46311.1]
GT14 (1): H3V42_13330 [QNG48427.1]
GT20 (1): H3V42_28705 (OtsA) [QNG45695.1]
GT26 (2): H3V42_17455 [QNG43724.1]; H3V42_13630 [QNG49026.1]
GT28 (1): H3V42_21810 (MurG) [QNG44476.1]
GT35 (1): H3V42_01140 [QNG46314.1]
GT51 (4): H3V42_31095 (MtgA) [QNG46097.1]; H3V42_11015 [QNG48060.1]; H3V42_17555 [QNG43741.1]; H3V42_06255 [QNG47218.1]
GT107 (1): H3V42_05240 [QNG47037.1]
GT119 (2): H3V42_17710 (RodA) [QNG43771.1]; H3V42_21815 [QNG44477.1]
GT121 (2): H3V42_17465 [QNG43726.1]; H3V42_06375 [QNG47238.1]
GTnc (4): H3V42_21060 [QNG44345.1]; H3V42_20650 [QNG49165.1]; H3V42_23605 [QNG44803.1]; H3V42_19435 [QNG44063.1]
PL1 (2): H3V42_20715 [QNG44285.1]; H3V42_13735 [QNG48491.1]
PL11 (1): H3V42_20510 [QNG49163.1]
PL22 (2): H3V42_22140 [QNG44537.1]; H3V42_05725 [QNG47125.1]
PL26 (1): H3V42_05730 [QNG47126.1]
PL42 (1): H3V42_14505 [QNG48615.1]
CE4+GH18+GT2 (1): H3V42_24900 [QNG45028.1]
CE9 (2): H3V42_27975 (NagA) [QNG45568.1]; H3V42_17335 (NagA) [QNG43703.1]
CE12 (2): H3V42_09870 [QNG47853.1]; H3V42_09970 [QNG47873.1]
CBM48+GH13 (2): H3V42_01120 (GlgX) [QNG46310.1]; H3V42_01135 (GlgB) [QNG46313.1]
CBM50+CBM50 (1): H3V42_02000 [QNG48835.1]
CBM67+GH78 (1): H3V42_14985 [QNG48699.1]

Together, these records describe Sphingobium yanoikuyae A3.